A KEGG organism pathway
Organism: Encephalitozoon romaleae (Eukaryotes > Fungi > Fungi incertae sedis > Microsporidia)
Genes are placed on KEGG's reference pathway by orthology. The organism may not use every step.

Genes
* EROM_021430: ATP-dependent RNA helicase [K18655; EC 5.6.2.7]
* EROM_061540: WD40 domain-containing protein [K14298]
* EROM_020370: nucleoporin autopeptidase [K14297]
* EROM_050630: RAN specific GTPase-activating protein [K14319]
* EROM_010730: ubiquitin conjugating enzyme E2 [K10577]
* EROM_111340: protein transport Sec13-like protein [K14004]
* EROM_060400: nuclear pore complex protein Nup155 [K14312]
* EROM_041140: hypothetical protein [K20724]
* EROM_111650: karyopherin alpha [K15042]
* EROM_101130: karyopherin beta [K14293]
* EROM_100490: nonsense-mediated mRNA decay protein 5 [K20223]
* EROM_110110: exportin 1 [K14290]
* EROM_041590: GTP-binding nuclear protein [K07936]
* EROM_041080: translation elongation factor EF-1 alpha [K03231]
* EROM_030640: putative RNA-binding protein [K12883]
* EROM_090770: nonsense-mediated mRNA decay protein [K07562]

This pathway is Nucleocytoplasmic transport - Encephalitozoon romaleae.
KEGG pathway ero03013
Class: Genetic Information Processing > Translation
